Central carbon metabolism in cancer - Lagenorhynchus albirostris (white-beaked dolphin)
KEGG pathway lalb05230
Organism: Lagenorhynchus albirostris (white-beaked dolphin) (Eukaryotes > Animals > Mammals > Artiodactyla)
Projected from a reference pathway through KEGG orthologs, so not all of it need apply to this organism.
Class: Human Diseases > Cancer: overview

[Interactions and regulation (reference wiring, genes placed by orthology)]
  TP53 indirectly activates SCO2.
  SIRT6 inhibits MYC and HIF1A.
  KIT group (KIT, MET, RET, EGFR, ERBB2, NTRK1, NTRK3, PDGFRA, PDGFRB, FGFR1, FGFR2, FGFR3, FLT3) indirectly activates HRAS group (HRAS, KRAS, NRAS, 132518481 [HRAS]).
  HRAS group activates RAF1.
  RAF1 activates MAP2K1/MAP2K2 by phosphorylation.
  MAP2K1/MAP2K2 activates MAPK3/MAPK1 by phosphorylation.
  MAPK3/MAPK1 activates MYC by phosphorylation.
  MYC induces expression of GLS/GLS2, SLC1A5, SLC2A2, SLC2A1, HK1 group (HK1, HKDC1, HK3, HK2), PGAM1/PGAM2, PKM and 132525951 [LDH]/132525952 [LDH].
  TP53 has lost its interaction with SCO2.
  TP53 has lost its interaction with G6PD and SLC2A1/SLC2A2.
  SIRT6 has lost its interaction with MYC and HIF1A.
  HIF1A induces expression of SLC2A1, HK1 group, PGAM1/PGAM2, 132525951 [LDH]/132525952 [LDH], PKM, PFKL/PFKP/PFKM and PDK1.
  EGFR indirectly activates PIK3CD group (PIK3CD, PIK3CB, PIK3CA, PIK3R3, PIK3R1, PIK3R2).
  PIK3CD group indirectly activates AKT3/AKT2/AKT1.
  AKT3/AKT2/AKT1 indirectly activates MTOR.
  MTOR indirectly activates HIF1A and SLC7A5.
  ERBB2 indirectly activates PIK3CD group.
  MET indirectly activates PIK3CD group.
  TP53 has lost its interaction with TIGAR/132509404 [TIGAR] and PTEN.
  PDK1 inhibits PDHA1 group (PDHA1, PDHA2, PDHB, 132513855 [PDHA]).

[Genes]
  132525951: LOW QUALITY PROTEIN: L-lactate dehydrogenase C chain-like [K00016; EC 1.1.1.27]
  132525952: L-lactate dehydrogenase A chain [K00016; EC 1.1.1.27]
  IDH1 (132522130): isocitrate dehydrogenase [K00031; EC 1.1.1.42]
  IDH2 (132525635): isocitrate dehydrogenase [K00031; EC 1.1.1.42]
  G6PD (132513394): glucose-6-phosphate 1-dehydrogenase [K00036; EC 1.1.1.49, 1.1.1.363]
  132513855: pyruvate dehydrogenase E1 component subunit alpha [K00161; EC 1.2.4.1]
  PDHA1 (132513856): pyruvate dehydrogenase E1 component subunit alpha [K00161; EC 1.2.4.1]
  PDHA2 (132519185): pyruvate dehydrogenase E1 component subunit alpha [K00161; EC 1.2.4.1]
  PDHB (132526884): pyruvate dehydrogenase E1 component subunit beta [K00162; EC 1.2.4.1]
  HK1 (132506810): hexokinase [K00844; EC 2.7.1.1]
  HKDC1 (132507174): hexokinase [K00844; EC 2.7.1.1]
  HK3 (132517318): hexokinase [K00844; EC 2.7.1.1]
  HK2 (132531085): hexokinase [K00844; EC 2.7.1.1]
  PFKL (132521376): (RefSeq) ATP-dependent 6-phosphofructokinase, liver type isoform X1 [K00850; EC 2.7.1.11]
  PFKP (132524449): (RefSeq) ATP-dependent 6-phosphofructokinase, platelet type [K00850; EC 2.7.1.11]
  PFKM (132529635): (RefSeq) ATP-dependent 6-phosphofructokinase, muscle type [K00850; EC 2.7.1.11]
  PKM (132522802): pyruvate kinase [K00873; EC 2.7.1.40]
  PIK3CD (132515254): phosphatidylinositol-4,5-bisphosphate 3-kinase catalytic subunit alpha/beta/delta [K00922; EC 2.7.1.153]
  PIK3CB (132520904): phosphatidylinositol-4,5-bisphosphate 3-kinase catalytic subunit alpha/beta/delta [K00922; EC 2.7.1.153]
  PIK3CA (132521007): phosphatidylinositol-4,5-bisphosphate 3-kinase catalytic subunit alpha/beta/delta [K00922; EC 2.7.1.153]
  PTEN (132506928): (RefSeq) phosphatidylinositol 3,4,5-trisphosphate 3-phosphatase and dual-specificity protein phosphatase PTEN [K01110; EC 3.1.3.16, 3.1.3.48, 3.1.3.67]
  GLS (132522213): glutaminase [K01425; EC 3.5.1.2]
  GLS2 (132529405): glutaminase [K01425; EC 3.5.1.2]
  PGAM1 (132506798): 2,3-bisphosphoglycerate-dependent phosphoglycerate mutase [K01834; EC 5.4.2.11]
  PGAM2 (132524895): 2,3-bisphosphoglycerate-dependent phosphoglycerate mutase [K01834; EC 5.4.2.11]
  PIK3R3 (132514819): phosphoinositide-3-kinase regulatory subunit alpha/beta/delta [K02649]
  PIK3R1 (132516864): phosphoinositide-3-kinase regulatory subunit alpha/beta/delta [K02649]
  PIK3R2 (132517475): phosphoinositide-3-kinase regulatory subunit alpha/beta/delta [K02649]
  132518481: GTPase HRas [K02833]
  HRAS (132525489): GTPase HRas [K02833]
  NTRK1 (132515920): neurotrophic tyrosine kinase receptor type 1 [K03176; EC 2.7.10.1]
  EGFR (132524903): epidermal growth factor receptor [K04361; EC 2.7.10.1]
  FGFR1 (132512743): fibroblast growth factor receptor 1 [K04362; EC 2.7.10.1]
  PDGFRA (132519840): platelet-derived growth factor receptor alpha [K04363; EC 2.7.10.1]
  RAF1 (132526780): RAF proto-oncogene serine/threonine-protein kinase [K04366; EC 2.7.11.1]
  MAP2K1 (132522244): mitogen-activated protein kinase kinase 1 [K04368; EC 2.7.12.2]
  MAP2K2 (132517752): mitogen-activated protein kinase kinase 2 [K04369; EC 2.7.12.2]
  MAPK3 (132504703): mitogen-activated protein kinase 1/3 [K04371; EC 2.7.11.24]
  MAPK1 (132532361): mitogen-activated protein kinase 1/3 [K04371; EC 2.7.11.24]
  MYC (132507886): Myc proto-oncogene protein [K04377]
  TP53 (132510669): tumor protein p53 [K04451]
  AKT3 (132508501): RAC serine/threonine-protein kinase [K04456; EC 2.7.11.1]
  AKT2 (132510312): RAC serine/threonine-protein kinase [K04456; EC 2.7.11.1]
  AKT1 (132520052): RAC serine/threonine-protein kinase [K04456; EC 2.7.11.1]
  ERBB2 (132511791): receptor tyrosine-protein kinase erbB-2 [K05083; EC 2.7.10.1]
  PDGFRB (132517209): platelet-derived growth factor receptor beta [K05089; EC 2.7.10.1]
  KIT (132519344): proto-oncogene tyrosine-protein kinase Kit [K05091; EC 2.7.10.1]
  FLT3 (132508987): fms-related tyrosine kinase 3 [K05092; EC 2.7.10.1]
  FGFR2 (132506718): fibroblast growth factor receptor 2 [K05093; EC 2.7.10.1]
  FGFR3 (132520086): fibroblast growth factor receptor 3 [K05094; EC 2.7.10.1]
  MET (132524620): proto-oncogene tyrosine-protein kinase Met [K05099; EC 2.7.10.1]
  NTRK3 (132524324): neurotrophic tyrosine kinase, receptor type 3 [K05101; EC 2.7.10.1]
  RET (132507181): proto-oncogene tyrosine-protein kinase Ret [K05126; EC 2.7.10.1]
  SLC1A5 (132509127): solute carrier family 1 (neutral amino acid transporter), member 5 [K05616]
  MTOR (132515236): serine/threonine-protein kinase mTOR [K07203; EC 2.7.11.1]
  SLC2A1 (132514868): MFS transporter, SP family, solute carrier family 2 (facilitated glucose transporter), member 1 [K07299]
  SLC2A2 (132520479): MFS transporter, SP family, solute carrier family 2 (facilitated glucose transporter), member 2 [K07593]
  KRAS (132529771): GTPase KRas [K07827]
  NRAS (132514489): GTPase NRas [K07828]
  SLC16A3 (132511374): MFS transporter, MCT family, solute carrier family 16 (monocarboxylic acid transporters), member 3 [K08180]
  HIF1A (132515343): hypoxia-inducible factor 1 alpha [K08268]
  SIRT3 (132525474): NAD-dependent protein deacetylase sirtuin 3 [K11413; EC 2.3.1.286]
  SIRT6 (132517749): NAD-dependent protein deacetylase sirtuin 6 [K11416; EC 2.3.1.286]
  PDK1 (132522298): pyruvate dehydrogenase kinase isoform 1 [K12077; EC 2.7.11.2]
  GCK (132524865): glucokinase [K12407; EC 2.7.1.2]
  SLC7A5 (132509409): solute carrier family 7 (L-type amino acid transporter), member 5 [K13780]
  132509404: fructose-2,6-bisphosphatase [K14634; EC 3.1.3.46]
  TIGAR (132530074): fructose-2,6-bisphosphatase [K14634; EC 3.1.3.46]
  SCO2 (132529301): protein SCO2 [K23755]
